AGORA2 Corynebacterium sp HFH0082: Glutathione metabolism
Organism: Corynebacterium sp HFH0082
3 reactions and 7 genes.

reaction | equation | compartment | EC | gene rule | PMID
AMPTASECG: Alanyl Aminopeptidase (Cys-Gly) | L-cysteinylglycine + H2O → L-cysteine + Glycine | cytosol | 3.4.11.1, 3.4.11.2, 3.4.11.23, 3.4.13.-, 3.4.13.18 | (HMPREF1206_RS03925 or HMPREF1206_RS06670) or HMPREF1206_RS09195 or (HMPREF1206_RS07410 or HMPREF1206_RS07940) or HMPREF1206_RS05085 | -
GGTA: Gamma-glutamyltransferase | L-cysteinylglycine + L-glutamate → Reduced glutathione + H2O | cytosol | 2.3.2.2 | - | -
GTHP: Glutathione Peroxidase | 2 Reduced glutathione + Hydrogen peroxide → Oxidized glutathione + 2 H2O | cytosol | 1.11.1.9 | HMPREF1206_RS00245 | -